DUMP biosynthesis in Perkinsus olseni

Class: Pyrimidine metabolism. Proteins placed by automatic annotation (unreviewed entries).

Sub-pathway: dUMP from dCTP (dUTP route)
Step 2 of 2: dUTP diphosphatase (EC 3.6.1.23). Genes: FOZ63_026115 (A0A7J6TBD1), FOZ63_010696 (A0A7J6U0W3)
  dUTP + H2O = dUMP + diphosphate + H(+) [RHEA:10248]
